MapMan bin: Vesicle trafficking > ER export trafficking > Coat protein II (COPII) coatomer machinery > coat protein complex > Sec23/24 cargo adaptor subcomplex
Species: Prasinoderma coloniale
Database: MapMan bin assignment (PLAZA 5.0)
Identifier: 22.1.1.1.3
Parent bin: Vesicle trafficking > ER export trafficking > Coat protein II (COPII) coatomer machinery > coat protein complex
Child terms with annotated genes: Vesicle trafficking > ER export trafficking > Coat protein II (COPII) coatomer machinery > coat protein complex > Sec23/24 cargo adaptor subcomplex > component Sec23 (1); Vesicle trafficking > ER export trafficking > Coat protein II (COPII) coatomer machinery > coat protein complex > Sec23/24 cargo adaptor subcomplex > component Sec24 (2)

Vesicle trafficking > ER export trafficking > Coat protein II (COPII) coatomer machinery > coat protein complex > Sec23/24 cargo adaptor subcomplex > component Sec23 (1):
- PRCOL_00003392

Vesicle trafficking > ER export trafficking > Coat protein II (COPII) coatomer machinery > coat protein complex > Sec23/24 cargo adaptor subcomplex > component Sec24 (2):
PRCOL_00001677, PRCOL_00001802
